# Protein homeostasis > ubiquitin-proteasome system > membrane-associated protein degradation > ER-associated protein degradation (ERAD) > HRD1 E3 ubiquitin ligase complex > E3 ubiquitin ligase component HRD1

Organism: Brassica oleracea
Source: MapMan bin assignment (PLAZA 5.0)

Genes assigned to this bin (2):
- BolC1t04785H
- BolC2t08251H

Identifier: 19.2.4.2.1.1
Parent bin: Protein homeostasis > ubiquitin-proteasome system > membrane-associated protein degradation > ER-associated protein degradation (ERAD) > HRD1 E3 ubiquitin ligase complex
